Path2Models BMID000000140310: Carbon fixation pathways in prokaryotes
Organism: Herpetosiphon aurantiacus (strain ATCC 23779 / DSM 785)
31 reactions and 72 genes.
The model assigns no subsystems; reactions are grouped by the KEGG pathway of their KEGG reaction, so a group may be only a fragment of its pathway. Arrows are two-way because the pipeline did not curate directions.

1. Succinate:CoA ligase (ADP-forming) (MNXR4958_i), EC 6.2.1.4, 6.2.1.5
   ADP + phosphate + succinyl-CoA(5-) <-> CoA + succinate(2-) + ATP  (intracellular)
   Genes: Haur_4566 or Haur_4569

2. Succinate:(acceptor) oxidoreductase (MNXR55430_i), EC 1.3.5.1, 1.3.99.1
   H(+) + succinate(2-) + FAD <-> H(+) + FADH2 + fumarate(2-)  (intracellular)
   Genes: Haur_1732 or Haur_1733 or Haur_1734 or Haur_3453 or Haur_3783 or Haur_3784 or Haur_3785 or Haur_3786

3. (S)-malate hydro-lyase (fumarate-forming) (MNXR2338_i), EC 4.2.1.2
   H2O + fumarate(2-) <-> (S)-malate  (intracellular)
   Genes: Haur_4762 or MetaCyc_GHYA_4820_MONOMER

4. (S)-malate:NAD+ oxidoreductase (MNXR3464_i), EC 1.1.1.299, 1.1.1.37, 1.1.1.38
   H(+) + NADH(2-) + oxaloacetate <-> NAD(+) + (S)-malate  (intracellular)
   Genes: Haur_4206 or MetaCyc_GHYA_1222_MONOMER or MetaCyc_GHYA_4253_MONOMER

5. succinyl-CoA:malate CoA-transferase (MNXR14596_i), EC 2.8.3.-
   succinyl-CoA(5-) + (S)-malate <-> (S)-malyl-CoA + succinate(2-)  (intracellular)
   Genes: Haur_4566 or Haur_4569

6. (3S)-3-carboxy-3-hydroxypropanoyl-CoA glyoxylate-lyase (acetyl-CoA-forming) (MNXR7109_i), EC 4.1.3.24
   acetyl-CoA(4-) + glyoxylate <-> (S)-malyl-CoA  (intracellular)
   Genes: MetaCyc_GHYA_3224_MONOMER

7. (S)-3-Hydroxybutanoyl-CoA:NAD+ oxidoreductase (MNXR2899_i), EC 1.1.1.157, 1.1.1.211, 1.1.1.35
   H(+) + NADH(2-) + acetoacetyl-CoA(4-) <-> (S)-3-hydroxybutanoyl-CoA(4-) + NAD(+)  (intracellular)
   Genes: Haur_4394 or Haur_1203 or Haur_3968

8. (S)-3-Hydroxybutanoyl-CoA hydro-lyase (MNXR1863_i), EC 4.2.1.-, 4.2.1.116, 4.2.1.17, 4.2.1.55
   H2O + crotonoyl-CoA(4-) <-> (S)-3-hydroxybutanoyl-CoA(4-)  (intracellular)
   Genes: Haur_1202 or MetaCyc_GHYA_853_MONOMER or MetaCyc_GHYA_867_MONOMER or MetaCyc_GHYA_1224_MONOMER or MetaCyc_GHYA_4288_MONOMER

9. 5-methyltetrahydrofolate:NAD+ oxidoreductase (MNXR3644_i), EC 1.5.1.20
   H(+) + NADH(2-) + (6R)-5,10-methylenetetrahydrofolate <-> 5-methyltetrahydrofolate(2-) + NAD(+)  (intracellular)
   Genes: MetaCyc_GHYA_3671_MONOMER

10. isocitrate hydro-lyase (cis-aconitate-forming) (MNXR30609_i), EC 4.2.1.3
   H2O + cis-aconitate(3-) <-> isocitrate(3-)  (intracellular)
   Genes: Haur_2029 or Haur_4105

11. Isocitrate:NADP+ oxidoreductase (decarboxylating) (MNXR31729_i), EC 1.1.1.42
   CO(2) + 2-oxoglutarate + NADPH <-> NADP(+) + isocitrate(3-)  (intracellular)
   Genes: Haur_1453

12. 5,10-methylenetetrahydrofolate:NADP+ oxidoreductase (MNXR3642_i), EC 1.5.1.5
   (6R)-5,10-methylenetetrahydrofolate + NADP(+) <-> (6R)-5,10-methenyltetrahydrofolate + NADPH  (intracellular)
   Genes: Haur_4471 or MetaCyc_GHYA_4526_MONOMER

13. 5,10-Methenyltetrahydrofolate 5-hydrolase (decyclizing) (MNXR3641_i), EC 3.5.4.9, 6.3.4.3
   H2O + (6R)-5,10-methenyltetrahydrofolate <-> H(+) + 10-formyltetrahydrofolate(2-)  (intracellular)
   Genes: Haur_4471 or MetaCyc_GHYA_4526_MONOMER

14. Formate:tetrahydrofolate ligase (ADP-forming) (MNXR2319_i), EC 3.5.4.9, 6.3.4.3
   ATP + formate + (6S)-5,6,7,8-tetrahydrofolate <-> 10-formyltetrahydrofolate(2-) + ADP + phosphate  (intracellular)
   Genes: Haur_1499 or Haur_0945 or Haur_2746 or MetaCyc_GHYA_1521_MONOMER

15. 3-hydroxypropionate:NADP+ oxidoreductase (MNXR8993_i), EC 1.1.1.-, 1.1.1.298
   H(+) + 3-oxopropanoate + NADPH <-> NADP(+) + 3-hydroxypropanoate  (intracellular)

16. 3-hydroxypropionate:CoA ligase (AMP-forming) (MNXR9356_i), EC 6.2.1.36
   diphosphate(3-) + 3-hydroxypropanoyl-CoA(4-) + AMP <-> CoA + ATP + 3-hydroxypropanoate  (intracellular)
   Genes: MetaCyc_GHYA_1016_MONOMER

17. citrate hydro-lyase (cis-aconitate-forming) (MNXR443_i), EC 4.2.1.3, 4.2.1.4
   H2O + cis-aconitate(3-) <-> citrate  (intracellular)
   Genes: Haur_2029 or Haur_4105 or MetaCyc_GHYA_2058_MONOMER or MetaCyc_GHYA_4151_MONOMER

18. acetyl-CoA:oxaloacetate C-acetyltransferase [(pro-S)-carboxymethyl-forming, ADP-phosphorylating] (MNXR389_i), EC 2.3.3.8, 4.1.3.6
   CoA + citrate + ATP <-> acetyl-CoA(4-) + oxaloacetate + ADP + phosphate  (intracellular)
   Genes: Haur_2007 or Haur_2031 or Haur_4145 or Haur_4146 or Haur_3189

19. Acetate:CoA ligase (AMP-forming) (MNXR453_i), EC 6.2.1.1
   diphosphate(3-) + AMP + acetyl-CoA(4-) <-> CoA + acetate + ATP  (intracellular)
   Genes: Haur_1000 or MetaCyc_GHYA_1016_MONOMER or MetaCyc_GHYA_3792_MONOMER

20. ATP:acetate phosphotransferase (MNXR390_i), EC 2.7.2.1, 2.7.2.15
   acetyl phosphate(2-) + ADP <-> acetate + ATP  (intracellular)
   Genes: MetaCyc_GHYA_909_MONOMER

21. Acetyl-CoA:acetyl-CoA C-acetyltransferase (MNXR341_i), EC 2.3.1.16, 2.3.1.9
   CoA + acetoacetyl-CoA(4-) <-> 2 acetyl-CoA(4-)  (intracellular)
   Genes: Haur_0522 or Haur_3870

22. Acetyl-CoA:carbon-dioxide ligase (ADP-forming) (MNXR358_i), EC 6.4.1.2
   H(+) + malonyl-CoA(5-) + ADP + phosphate <-> acetyl-CoA(4-) + ATP + bicarbonate  (intracellular)
   Genes: Haur_0749 or Haur_3537 or Haur_3538 or Haur_4727 or Haur_4207

23. Propanoyl-CoA:carbon-dioxide ligase (ADP-forming) (MNXR4384_i), EC 6.4.1.3
   H(+) + (S)-methylmalonyl-CoA(5-) + ADP + phosphate <-> ATP + bicarbonate + propionyl-CoA(4-)  (intracellular)
   Genes: Haur_3465

24. pyruvate:ferredoxin 2-oxidoreductase (CoA-acetylating) (MNXR56605_i), EC 1.2.7.-, 1.2.7.1
   H(+) + CO(2) + reduced ferredoxin + acetyl-CoA(4-) <-> CoA + oxidized ferredoxin + pyruvate  (intracellular)
   Genes: Haur_4513 or Haur_4634 or Haur_4635 or Haur_4636

25. 2-oxoglutarate:ferredoxin oxidoreductase (decarboxylating) (MNXR3972_i), EC 1.2.7.3
   2 H(+) + CO(2) + 2 reduced ferredoxin + succinyl-CoA(5-) <-> CoA + 2 oxidized ferredoxin + 2-oxoglutarate  (intracellular)
   Genes: Haur_0037 or Haur_0038 or Haur_2593 or Haur_4513

26. ATP:pyruvate,water phosphotransferase (MNXR4414_i), EC 2.7.9.2
   H2O + pyruvate + ATP <-> 2 H(+) + AMP + phosphoenolpyruvate + phosphate  (intracellular)
   Genes: Haur_1951 or Haur_2602 or MetaCyc_GHYA_1980_MONOMER

27. phosphate:oxaloacetate carboxy-lyase (adding phosphate;phosphoenolpyruvate-forming) (MNXR4381_i), EC 4.1.1.31
   H(+) + oxaloacetate + phosphate <-> CO(2) + H2O + phosphoenolpyruvate  (intracellular)
   Genes: Haur_0808 or Haur_4237 or Haur_0429 or Haur_4076

28. acetyl-CoA:phosphate acetyltransferase (MNXR4502_i), EC 2.3.1.8
   CoA + acetyl phosphate(2-) <-> acetyl-CoA(4-) + phosphate  (intracellular)
   Genes: MetaCyc_GHYA_4949_MONOMER

29. (R)-Methylmalonyl-CoA CoA-carbonylmutase (MNXR3604_i), EC 5.4.99.2
   succinyl-CoA(5-) <-> (R)-methylmalonyl-CoA(5-)  (intracellular)
   Genes: Haur_3380 or Haur_3987 or Haur_4552

30. Methylmalonyl-CoA epimerase (MNXR3601_i), EC 5.1.99.1
   (R)-methylmalonyl-CoA(5-) <-> (S)-methylmalonyl-CoA(5-)  (intracellular)
   Genes: Haur_2006

31. 3-Hydroxypropionyl-CoA hydro-lyase (MNXR4458_i), EC 4.2.1.116, 4.2.1.17
   H2O + acryloyl-CoA(4-) <-> 3-hydroxypropanoyl-CoA(4-)  (intracellular)
   Genes: MetaCyc_GHYA_1224_MONOMER